Nitrogen metabolism in Bacillus patagoniensis DSM 16117
Subsystem of EMBL GEMs Bacillus patagoniensis DSM 16117, a genome-scale metabolic model of Bacillus patagoniensis DSM 16117. It holds 7 reactions and 3 genes.
The model file names no subsystems; reactions are grouped by the subsystem or pathway that their identifiers have in BiGG, VMH, KEGG or MetaCyc, so a group may be only a fragment of its pathway.

1. Allantoinase, EC 3.5.2.5
   Allantoin + H2O → Allantoate + H+  (cytosol)
   Genes: WP_078395084.1

2. Nitrate reductase (Ubiquinol-8)
   Ubiquinol-8 [cytosol] + Nitrate [periplasm] → Ubiquinone-8 [cytosol] + H2O [periplasm] + Nitrite [periplasm]

3. Nitrite Reductase (Ubiquinole-8, periplasm)
   3 Ubiquinol-8 [cytosol] + 2 H+ [periplasm] + Nitrite [periplasm] → 3 Ubiquinone-8 [cytosol] + 2 H2O [periplasm] + Ammonium [periplasm]

4. Nitrite Reductase (Menaquinole-8, periplasm)
   3 Menaquinol 8 [cytosol] + 2 H+ [periplasm] + Nitrite [periplasm] → 3 Menaquinone 8 [cytosol] + 2 H2O [periplasm] + Ammonium [periplasm]

5. Nitric oxide dioxygenase, EC 1.14.12.17
   NADH + 2 Nitric oxide + 2 O2 → H+ + NAD+ + 2 Nitrate  (cytosol)
   Genes: WP_078392931.1

6. Nitric oxide dioxygenase, EC 1.14.12.17
   NADPH + 2 Nitric oxide + 2 O2 → H+ + NADP+ + 2 Nitrate  (cytosol)
   Genes: WP_078392931.1

7. Ureidoglycolate hydrolase, EC 3.5.3.19
   2 H+ + H2O + (-)-Ureidoglycolate → CO2 + Glyoxylate + 2 Ammonium  (cytosol)
   Genes: WP_078395072.1

Genes: WP_078395084.1, WP_078392931.1, WP_078395072.1